OR11G2
Organism: Homo sapiens
Evidence: text mining, prediction, high-throughput screens or automatic expansion of pathway diagrams; not curated as such by hand
Identifier: Q8NGC1
Protein name: Olfactory receptor 11G2

Text-mined or predicted regulation:
1. Transcription factors without a cited paper, each regulates transcription of OR11G2: FOS, FOXA1, VDR [PAZAR, DoRothEA confidence D]

Intercellular roles and location: cell surface, plasma membrane, receptor, transmembrane